Pathway: Galactose metabolism - Pseudomonas orientalis
KEGG pathway poi00052
Organism: Pseudomonas orientalis (Prokaryotes > Bacteria > other Gammaproteobacteria > Pseudomonas)
Genes are placed on KEGG's reference pathway by orthology. The organism may not use every step.
Only part of this genome's gene assignments is listed here.
Class: Metabolism > Carbohydrate metabolism

Galactose degradation, Leloir pathway, galactose => alpha-D-glucose-1P (module M00632, partly present)
Step 1: D-Galactose <=> alpha-D-Galactose (R10619, EC 5.1.3.3). Catalysed by aldose 1-epimerase: BOP93_10130.
Step 2: alpha-D-Galactose => alpha-D-Galactose 1-phosphate. Reaction R01092.
Step 3: alpha-D-Galactose 1-phosphate + UDP-glucose <=> UDP-alpha-D-galactose + D-Glucose 1-phosphate. Reaction R00955.
Step 4: UDP-alpha-D-galactose <=> UDP-glucose. UDP-glucose <=> UDP-alpha-D-galactose (R00291, EC 5.1.3.2). Catalysed by UDP-glucose 4-epimerase: BOP93_02240.

Further reactions
* D-Galactonate => 2-Dehydro-3-deoxy-D-galactonate. D-Galactonate <=> 2-Dehydro-3-deoxy-D-galactonate + H2O (R03033, EC 4.2.1.6). Catalysed by galactonate dehydratase: BOP93_00160.
* Galactitol => D-Tagatose. Galactitol + NAD+ <=> D-Tagatose + NADH + H+ (R02928, EC 1.1.1.16). Catalysed by galactitol 2-dehydrogenase / sorbitol dehydrogenase: BOP93_10345.
* alpha-D-Glucose <=> alpha-D-Glucose 6-phosphate. ATP + alpha-D-Glucose <=> ADP + alpha-D-Glucose 6-phosphate (R01786, EC 2.7.1.2). Catalysed by glucokinase: BOP93_20830.
* D-Glucose 1-phosphate <=> alpha-D-Glucose 6-phosphate (R00959, EC 5.4.2.2). Catalysed by phosphoglucomutase: BOP93_12050; phosphomannomutase / phosphoglucomutase: BOP93_25600.

Modules complete in this genome
* Galactonate degradation, De Ley-Doudoroff pathway, galactonate => glycerate-3P (M00552)
